A KEGG organism pathway
Organism: Pseudomonas vesperimontis (Prokaryotes > Bacteria > other Gammaproteobacteria > Pseudomonas)
Projected from a reference pathway through KEGG orthologs, so not all of it need apply to this organism.
Only part of this genome's gene assignments is listed here.

Reactions
dTDP-glucose => dTDP-4-oxo-6-deoxy-D-glucose. dTDP-glucose <=> dTDP-4-oxo-6-deoxy-D-glucose + H2O (R06513, EC 4.2.1.46). Catalysed by dTDP-glucose 4,6-dehydratase: rfbB (WOB24_01245).

The pathway described above: Polyketide sugar unit biosynthesis - Pseudomonas vesperimontis
KEGG pathway pvq00523
Class: Metabolism > Metabolism of terpenoids and polyketides
